Organism: Planococcus rifietoensis. Proteins placed by automatic annotation (unreviewed entries).

Sub-pathway: 1,4-dihydroxy-2-naphthoate from chorismate
Step 2 of 7: 2-succinyl-5-enolpyruvyl-6-hydroxy-3-cyclohexene-1-carboxylic-acid synthase (EC 2.2.1.9). Genes: menD (AUC31_03910, A0A0U2N3V3)
  isochorismate + 2-oxoglutarate + H(+) = 5-enolpyruvoyl-6-hydroxy-2-succinyl-cyclohex-3-ene-1-carboxylate + CO2 [RHEA:25593]
Step 3 of 7: 2-succinyl-6-hydroxy-2,4-cyclohexadiene-1-carboxylate synthase (EC 4.2.99.20). Genes: menH (AUC31_03905, A0A0U2XPH3)
  5-enolpyruvoyl-6-hydroxy-2-succinyl-cyclohex-3-ene-1-carboxylate = (1R,6R)-6-hydroxy-2-succinyl-cyclohexa-2,4-diene-1-carboxylate + pyruvate [RHEA:25597]
Step 5 of 7: o-succinylbenzoate--CoA ligase (EC 6.2.1.26). Genes: menE (AUC31_03895, A0A0U2Q714)
  2-succinylbenzoate + ATP + CoA = 2-succinylbenzoyl-CoA + AMP + diphosphate [RHEA:17009]
Step 6 of 7: 1,4-dihydroxy-2-naphthoyl-CoA synthase (EC 4.1.3.36). Genes: menB (AUC31_03900, A0A0U2P9F5)
  2-succinylbenzoyl-CoA + H(+) = 1,4-dihydroxy-2-naphthoyl-CoA + H2O [RHEA:26562]

Not placed at a step:
Other members. Genes: AUC31_03890 (A0A0U2ZBB0)

Pathway: 1,4-dihydroxy-2-naphthoate biosynthesis (quinol/quinone metabolism) in Planococcus rifietoensis.
